MapMan bin: Protein biosynthesis > ribosome biogenesis > rRNA biosynthesis > post-transcriptional rRNA modification > pseudouridylation > H/ACA small nucleolar ribonucleoprotein (snoRNP) rRNA pseudouridylation complex > pseudouridine synthase component Nap57/CBF5
Species: Carpinus fangiana
Database: MapMan bin assignment (PLAZA 5.0)
Identifier: 17.1.1.2.2.1.1
Parent bin: Protein biosynthesis > ribosome biogenesis > rRNA biosynthesis > post-transcriptional rRNA modification > pseudouridylation > H/ACA small nucleolar ribonucleoprotein (snoRNP) rRNA pseudouridylation complex

Genes assigned to this bin (2):
- Cfa017397
- Cfa023391
